Malonyl-CoA biosynthesis in Streptococcus constellatus subsp. pharyngis SK1060 = CCUG 46377

Class: Lipid metabolism. Proteins placed by automatic annotation (unreviewed entries).

Sub-pathway: malonyl-CoA from acetyl-CoA
Step 1 of 1: biotin carboxylase (EC 6.3.4.14). Genes: ANG5_1652 (U2ZID8)
  N(6)-biotinyl-L-lysyl-[protein] + hydrogencarbonate + ATP = N(6)-carboxybiotinyl-L-lysyl-[protein] + ADP + phosphate + H(+) [RHEA:13501]
Step 1 of 1: acetyl-CoA carboxytransferase (EC 2.1.3.15). Genes: accD (ANG5_1653, F9P415), accA (ANG5_1654, F9P416)
  N(6)-carboxybiotinyl-L-lysyl-[protein] + acetyl-CoA = N(6)-biotinyl-L-lysyl-[protein] + malonyl-CoA [RHEA:54728]
